# Photosynthesis > CAM/C4 photosynthesis > phosphoenolpyruvate (PEP) carboxylase activity > PEP carboxylase

Organism: Oryza alta
Source: MapMan bin assignment (PLAZA 5.0)

Genes assigned to this bin (15):
- GWHGAZTO005141
- GWHGAZTO017410
- GWHGAZTO039181
- GWHGAZTO040681
- GWHGAZTO040682
- GWHGAZTO048221
- GWHGAZTO050760
- GWHGAZTO052978
- GWHGAZTO053799
- GWHGAZTO057471
- GWHGAZTO057472
- GWHGAZTO069127
- GWHGAZTO087895
- GWHGAZTO094781
- GWHGAZTO097225

Identifier: 1.4.1.1
Parent bin: Photosynthesis > CAM/C4 photosynthesis > phosphoenolpyruvate (PEP) carboxylase activity
